Organism: Bradyrhizobium hipponense. Proteins placed by automatic annotation (unreviewed entries).

Sub-pathway: lipid IV(A) from (3R)-3-hydroxytetradecanoyl-[acyl-carrier-protein] and UDP-N-acetyl-alpha-D-glucosamine
Step 2 of 6: UDP-3-O-acyl-N-acetylglucosamine deacetylase (EC 3.5.1.108). Genes: lpxC (FXV83_27020, A0A5S4YIZ0)
  a UDP-3-O-[(3R)-3-hydroxyacyl]-N-acetyl-alpha-D-glucosamine + H2O = a UDP-3-O-[(3R)-3-hydroxyacyl]-alpha-D-glucosamine + acetate [RHEA:67816]
Step 6 of 6: tetraacyldisaccharide 4'-kinase (EC 2.7.1.130). Genes: lpxK (FXV83_34645, A0A5S4YCD4)
  a lipid A disaccharide + ATP = a lipid IVA + ADP + H(+) [RHEA:67840]

Pathway: lipid IV(A) biosynthesis (glycolipid biosynthesis) in Bradyrhizobium hipponense.
